Clusters of the STRING functional association network
Organism: Oryza glaberrima

Transcription factor TFIID complex: I1NNI4_ORYGL, I1NQ53_ORYGL, I1NQN4_ORYGL, I1NTB1_ORYGL, I1NTI3_ORYGL, I1P2Q6_ORYGL, I1P3D5_ORYGL, I1PC66_ORYGL, I1PCM2_ORYGL, I1PCN0_ORYGL, I1PDB5_ORYGL, I1PUN4_ORYGL, I1Q430_ORYGL, I1Q450_ORYGL, I1QNW5_ORYGL, I1QP59_ORYGL, I1QUS5_ORYGL, I1R7F9_ORYGL
Transcription factor TFIID complex: I1NNI4_ORYGL, I1NQN4_ORYGL, I1NTB1_ORYGL, I1NTI3_ORYGL, I1PC66_ORYGL, I1PCN0_ORYGL, I1PUN4_ORYGL, I1Q430_ORYGL, I1Q450_ORYGL, I1QNW5_ORYGL, I1QP59_ORYGL
Transcription factor TFIID complex: I1NNI4_ORYGL, I1NQN4_ORYGL, I1Q430_ORYGL, I1Q450_ORYGL, I1QNW5_ORYGL, I1QP59_ORYGL
RNA Polymerase III Transcription, and RNA Polymerase I Transcription Initiation: I1NNQ1_ORYGL, I1NNQ9_ORYGL, I1NQN1_ORYGL, I1NU48_ORYGL, I1P315_ORYGL, I1P3R8_ORYGL, I1P5Y2_ORYGL, I1PAD3_ORYGL, I1PC40_ORYGL, I1PD35_ORYGL, I1PEY5_ORYGL, I1PHB8_ORYGL, I1PJ03_ORYGL, I1PKR3_ORYGL, I1PMG3_ORYGL, I1PU91_ORYGL, I1PZW1_ORYGL, I1Q3G4_ORYGL, I1Q3M2_ORYGL, I1Q4L1_ORYGL, I1Q4Q0_ORYGL, I1Q4T5_ORYGL, I1Q6T7_ORYGL, I1QAJ8_ORYGL, I1QAQ9_ORYGL, I1QCT1_ORYGL, I1QFD4_ORYGL, I1QH16_ORYGL, I1QIT0_ORYGL, I1QIU4_ORYGL, I1QKT7_ORYGL, I1QLJ3_ORYGL, I1QT00_ORYGL, I1QXK3_ORYGL, I1QYN6_ORYGL, I1QZ77_ORYGL, I1R201_ORYGL, rpoC2, I1R371_ORYGL, I1R4J7_ORYGL, I1R4S8_ORYGL, I1R6G4_ORYGL, I1R6M0_ORYGL, I1R6V2_ORYGL, I1R6Y9_ORYGL
RNA polymerase III complex, and RNA Polymerase I Transcription Initiation: I1NNQ9_ORYGL, I1NQN1_ORYGL, I1NU48_ORYGL, I1P315_ORYGL, I1P3R8_ORYGL, I1P5Y2_ORYGL, I1PAD3_ORYGL, I1PC40_ORYGL, I1PD35_ORYGL, I1PEY5_ORYGL, I1PHB8_ORYGL, I1PKR3_ORYGL, I1PMG3_ORYGL, I1PZW1_ORYGL, I1Q3G4_ORYGL, I1Q3M2_ORYGL, I1Q4L1_ORYGL, I1Q4Q0_ORYGL, I1QAJ8_ORYGL, I1QAQ9_ORYGL, I1QCT1_ORYGL, I1QFD4_ORYGL, I1QH16_ORYGL, I1QIT0_ORYGL, I1QIU4_ORYGL, I1QKT7_ORYGL, I1QXK3_ORYGL, I1QYN6_ORYGL, I1R201_ORYGL, rpoC2, I1R371_ORYGL, I1R4J7_ORYGL, I1R4S8_ORYGL, I1R6G4_ORYGL, I1R6M0_ORYGL, I1R6V2_ORYGL, I1R6Y9_ORYGL
RNA polymerase III complex: I1NNQ9_ORYGL, I1NQN1_ORYGL, I1NU48_ORYGL, I1P315_ORYGL, I1PAD3_ORYGL, I1PC40_ORYGL, I1PD35_ORYGL, I1PEY5_ORYGL, I1PHB8_ORYGL, I1PKR3_ORYGL, I1PMG3_ORYGL, I1PZW1_ORYGL, I1Q3G4_ORYGL, I1QAJ8_ORYGL, I1QAQ9_ORYGL, I1QCT1_ORYGL, I1QFD4_ORYGL, I1QH16_ORYGL, I1QIU4_ORYGL, I1QXK3_ORYGL, I1QYN6_ORYGL, I1R371_ORYGL, I1R4J7_ORYGL, I1R4S8_ORYGL, I1R6G4_ORYGL, I1R6M0_ORYGL, I1R6Y9_ORYGL
Mixed, incl. Calcium-dependent protein kinase activity, and RNA polymerase II CTD heptapeptide repeat kinase activity: I1NRM1_ORYGL, I1NT14_ORYGL, I1NXE2_ORYGL, I1P0J7_ORYGL, I1PUD6_ORYGL
RNA polymerase III complex: I1NQN1_ORYGL, I1NU48_ORYGL, I1P315_ORYGL, I1PAD3_ORYGL, I1PC40_ORYGL, I1PD35_ORYGL, I1PHB8_ORYGL, I1PKR3_ORYGL, I1Q3G4_ORYGL, I1QAQ9_ORYGL, I1QFD4_ORYGL, I1QH16_ORYGL, I1R4J7_ORYGL, I1R4S8_ORYGL, I1R6G4_ORYGL, I1R6Y9_ORYGL
RNA polymerase III complex: I1NQN1_ORYGL, I1NU48_ORYGL, I1P315_ORYGL, I1PC40_ORYGL, I1PHB8_ORYGL, I1Q3G4_ORYGL, I1QAQ9_ORYGL, I1QFD4_ORYGL, I1QH16_ORYGL, I1R4S8_ORYGL, I1R6G4_ORYGL
DNA-directed RNA polymerase: I1NQN1_ORYGL, I1P315_ORYGL, I1PC40_ORYGL, I1Q3G4_ORYGL, I1QFD4_ORYGL, I1QH16_ORYGL
Mixed, incl. C2C2 Zinc finger, and RNA polymerase I activity: I1PEY5_ORYGL, I1PZW1_ORYGL, I1QIU4_ORYGL, I1QYN6_ORYGL, I1R371_ORYGL
RNA polymerase I complex, and RNA polymerase Rpb1, domain 3: I1P3R8_ORYGL, I1P5Y2_ORYGL, I1Q3M2_ORYGL, I1Q4L1_ORYGL, I1Q4Q0_ORYGL, I1QIT0_ORYGL, I1QKT7_ORYGL, I1R201_ORYGL, rpoC2, I1R6V2_ORYGL
Mixed, incl. DNA-directed RNA polymerases I and III subunit AC40, and RNA polymerase, subunit omega/Rpo6/RPB6: I1P3R8_ORYGL, I1Q3M2_ORYGL, I1Q4Q0_ORYGL, I1QIT0_ORYGL, I1R6V2_ORYGL
Transcription elongation factor complex, and RNA Polymerase II Transcription Elongation: I1NK67_ORYGL, I1NKX5_ORYGL, I1NL31_ORYGL, I1NNQ8_ORYGL, I1NPS3_ORYGL, I1NSB9_ORYGL, I1NSC1_ORYGL, I1NTH1_ORYGL, I1NX07_ORYGL, I1NXC6_ORYGL, I1NZ54_ORYGL, I1P3R6_ORYGL, I1PDW7_ORYGL, I1PE45_ORYGL, I1PFM5_ORYGL, I1PGT9_ORYGL, I1PK56_ORYGL, I1PLW0_ORYGL, I1PN91_ORYGL, I1PQ21_ORYGL, I1PQW0_ORYGL, I1PS83_ORYGL, I1PSZ8_ORYGL, I1PWW1_ORYGL, I1Q0H6_ORYGL, I1Q2M7_ORYGL, I1Q4R4_ORYGL, I1Q5H2_ORYGL, I1Q5L5_ORYGL, I1Q5Q2_ORYGL, I1Q6R3_ORYGL, I1Q7G5_ORYGL, I1Q972_ORYGL, I1QAQ2_ORYGL, I1QCH2_ORYGL, I1QFT2_ORYGL, I1QMN8_ORYGL, I1QT01_ORYGL, I1R0J8_ORYGL, I1R3P6_ORYGL, I1R658_ORYGL, I1R6W6_ORYGL, I1R920_ORYGL
Mixed, incl. Transcription elongation factor complex, and Di-copper centre-containing domain superfamily: I1NK67_ORYGL, I1NKX5_ORYGL, I1NNQ8_ORYGL, I1NPS3_ORYGL, I1NSB9_ORYGL, I1NSC1_ORYGL, I1NX07_ORYGL, I1NXC6_ORYGL, I1NZ54_ORYGL, I1P3R6_ORYGL, I1PDW7_ORYGL, I1PE45_ORYGL, I1PFM5_ORYGL, I1PK56_ORYGL, I1PLW0_ORYGL, I1PQ21_ORYGL, I1PQW0_ORYGL, I1PS83_ORYGL, I1PSZ8_ORYGL, I1PWW1_ORYGL, I1Q0H6_ORYGL, I1Q2M7_ORYGL, I1Q4R4_ORYGL, I1Q5H2_ORYGL, I1Q5Q2_ORYGL, I1Q6R3_ORYGL, I1Q7G5_ORYGL, I1Q972_ORYGL, I1QAQ2_ORYGL, I1QCH2_ORYGL, I1QFT2_ORYGL, I1QMN8_ORYGL, I1QT01_ORYGL, I1R3P6_ORYGL, I1R658_ORYGL, I1R6W6_ORYGL, I1R920_ORYGL
Mixed, incl. Transcription elongation factor complex, and TFIIS/LEDGF domain superfamily: I1NK67_ORYGL, I1NKX5_ORYGL, I1NNQ8_ORYGL, I1NPS3_ORYGL, I1NX07_ORYGL, I1NXC6_ORYGL, I1NZ54_ORYGL, I1P3R6_ORYGL, I1PDW7_ORYGL, I1PE45_ORYGL, I1PFM5_ORYGL, I1PK56_ORYGL, I1PQW0_ORYGL, I1PS83_ORYGL, I1PSZ8_ORYGL, I1PWW1_ORYGL, I1Q0H6_ORYGL, I1Q2M7_ORYGL, I1Q4R4_ORYGL, I1Q5H2_ORYGL, I1Q5Q2_ORYGL, I1Q6R3_ORYGL, I1Q7G5_ORYGL, I1Q972_ORYGL, I1QAQ2_ORYGL, I1QFT2_ORYGL, I1QMN8_ORYGL, I1QT01_ORYGL, I1R3P6_ORYGL, I1R658_ORYGL, I1R6W6_ORYGL, I1R920_ORYGL
Transcription elongation factor complex, and RNA polymerase II-specific DNA-binding transcription factor binding: I1NK67_ORYGL, I1NKX5_ORYGL, I1NX07_ORYGL, I1NZ54_ORYGL, I1PE45_ORYGL, I1PFM5_ORYGL, I1PK56_ORYGL, I1PSZ8_ORYGL, I1PWW1_ORYGL, I1Q0H6_ORYGL, I1Q2M7_ORYGL, I1Q6R3_ORYGL, I1Q7G5_ORYGL, I1QAQ2_ORYGL, I1QFT2_ORYGL, I1QMN8_ORYGL, I1QT01_ORYGL, I1R658_ORYGL, I1R6W6_ORYGL, I1R920_ORYGL
Transcription elongation factor complex: I1NK67_ORYGL, I1NKX5_ORYGL, I1PE45_ORYGL, I1PFM5_ORYGL, I1PK56_ORYGL, I1PSZ8_ORYGL, I1PWW1_ORYGL, I1Q0H6_ORYGL, I1Q7G5_ORYGL, I1QAQ2_ORYGL, I1QFT2_ORYGL, I1QMN8_ORYGL, I1R658_ORYGL, I1R6W6_ORYGL, I1R920_ORYGL
Cdc73/Paf1 complex: I1PE45_ORYGL, I1QAQ2_ORYGL, I1QFT2_ORYGL, I1R658_ORYGL, I1R6W6_ORYGL
FACT complex, and Leo1-like protein: I1NK67_ORYGL, I1NKX5_ORYGL, I1PFM5_ORYGL, I1PK56_ORYGL, I1QMN8_ORYGL
Mixed, incl. Growth factor receptor cysteine-rich domain superfamily, and EGF-like calcium-binding domain: I1NZV4_ORYGL, I1PKE0_ORYGL, I1PTJ1_ORYGL, I1Q4T6_ORYGL, I1QRB1_ORYGL
Mixed, incl. RNA polymerase Rpb2, OB-fold, and ARC6, IMS domain: I1NNQ8_ORYGL, I1NPS3_ORYGL, I1NXC6_ORYGL, I1P3R6_ORYGL, I1PDW7_ORYGL, I1PQW0_ORYGL, I1PS83_ORYGL, I1Q5Q2_ORYGL, I1Q972_ORYGL, I1R3P6_ORYGL
Mixed, incl. ARC6, IMS domain, and C2C2 Zinc finger: I1NNQ8_ORYGL, I1P3R6_ORYGL, I1PQW0_ORYGL, I1PS83_ORYGL, I1Q972_ORYGL
Core mediator complex, and Mediator complex: I1NUI7_ORYGL, I1NX63_ORYGL, I1NY60_ORYGL, I1NYL4_ORYGL, I1P3Y5_ORYGL, I1PQJ6_ORYGL, I1PWZ3_ORYGL, I1Q0N8_ORYGL, I1Q0V2_ORYGL, I1Q343_ORYGL, I1Q505_ORYGL, I1Q8A9_ORYGL, I1QFG0_ORYGL, I1QHS6_ORYGL, I1QJI5_ORYGL, I1QQ71_ORYGL, MED10, I1QRT5_ORYGL, I1QW08_ORYGL, I1QWC0_ORYGL, I1R4I0_ORYGL
Core mediator complex, and Mediator complex: I1NX63_ORYGL, I1NY60_ORYGL, I1NYL4_ORYGL, I1P3Y5_ORYGL, I1PQJ6_ORYGL, I1Q0N8_ORYGL, I1Q343_ORYGL, I1Q8A9_ORYGL, I1QFG0_ORYGL, I1QHS6_ORYGL, I1QJI5_ORYGL, I1QQ71_ORYGL, MED10, I1QRT5_ORYGL, I1QW08_ORYGL, I1QWC0_ORYGL
Core mediator complex, and Mediator complex: I1NY60_ORYGL, I1P3Y5_ORYGL, I1PQJ6_ORYGL, I1Q0N8_ORYGL, I1QFG0_ORYGL, I1QHS6_ORYGL, I1QJI5_ORYGL, I1QQ71_ORYGL, MED10, I1QW08_ORYGL, I1QWC0_ORYGL
Mediator complex, subunit Med7/Med21-like, and Core mediator complex: I1NY60_ORYGL, I1PQJ6_ORYGL, I1Q0N8_ORYGL, I1QFG0_ORYGL, I1QJI5_ORYGL, MED10
Mixed, incl. mRNA capping enzyme, C-terminal, and RNA polymerase Rpb1, domain 6: I1NS57_ORYGL, I1PSI4_ORYGL, I1QFS3_ORYGL, I1QG65_ORYGL, I1QYN4_ORYGL, I1R4R2_ORYGL
Positive regulation of DNA-templated transcription, elongation, and CID domain: I1NVD2_ORYGL, I1NWZ7_ORYGL, I1P556_ORYGL, I1PBF8_ORYGL, I1PV98_ORYGL, I1QCS5_ORYGL, I1QD04_ORYGL, I1QF29_ORYGL, I1QWT7_ORYGL, I1R4R4_ORYGL, I1R930_ORYGL
Nuclear cyclin-dependent protein kinase holoenzyme complex, and CID domain: I1NVD2_ORYGL, I1NWZ7_ORYGL, I1PBF8_ORYGL, I1PV98_ORYGL, I1QCS5_ORYGL, I1QWT7_ORYGL
DEP domain, and Dullard phosphatase domain, eukaryotic: I1NPW3_ORYGL, I1PA84_ORYGL, I1PWG3_ORYGL, I1PY00_ORYGL, I1Q0T4_ORYGL, I1Q5Y2_ORYGL
Mixed, incl. Coiled-coil domain-containing protein SCD2-like, and RHO GTPases activate PKNs: I1NLR6_ORYGL, I1NTT9_ORYGL, I1NUG6_ORYGL, I1NUU6_ORYGL, I1NX34_ORYGL, I1P0B3_ORYGL, I1P1L3_ORYGL, I1P5D0_ORYGL, I1P5L6_ORYGL, I1P6K5_ORYGL, I1P6P4_ORYGL, I1PB18_ORYGL, I1PJ54_ORYGL, I1PPM5_ORYGL, I1PQ42_ORYGL, I1PRQ6_ORYGL, I1PSG1_ORYGL, I1PT80_ORYGL, I1PYC4_ORYGL, I1Q223_ORYGL, I1Q4D5_ORYGL, I1Q527_ORYGL, I1Q6M0_ORYGL, I1QAT0_ORYGL, I1QD09_ORYGL, I1QDS8_ORYGL, I1QEX1_ORYGL, I1QF92_ORYGL, I1QF96_ORYGL, I1QI86_ORYGL, I1QJW6_ORYGL, I1QPW7_ORYGL, I1QXW3_ORYGL, I1QZ95_ORYGL, I1R0J3_ORYGL, I1R0J4_ORYGL
Mixed, incl. GPN-loop GTPase, and Methyltransferase Ppm1/Ppm2/Tcmp: I1NUL1_ORYGL, I1P194_ORYGL, I1PB44_ORYGL, I1PF00_ORYGL, I1PFZ3_ORYGL, I1Q292_ORYGL, I1Q378_ORYGL, I1R5W3_ORYGL, I1R5W7_ORYGL, I1R5W9_ORYGL
Conserved hypothetical ATP binding protein, and GTPase activity: I1NUL1_ORYGL, I1P194_ORYGL, I1PB44_ORYGL, I1Q378_ORYGL, I1R5W7_ORYGL
Mixed, incl. Coiled-coil domain-containing protein SCD2-like, and Chk1/Chk2(Cds1) mediated inactivation of Cyclin B:Cdk1 complex: I1NLR6_ORYGL, I1NTT9_ORYGL, I1NUG6_ORYGL, I1NUU6_ORYGL, I1NX34_ORYGL, I1P0B3_ORYGL, I1P5D0_ORYGL, I1P5L6_ORYGL, I1P6K5_ORYGL, I1P6P4_ORYGL, I1PB18_ORYGL, I1PJ54_ORYGL, I1PQ42_ORYGL, I1PRQ6_ORYGL, I1PSG1_ORYGL, I1PT80_ORYGL, I1PYC4_ORYGL, I1Q223_ORYGL, I1Q4D5_ORYGL, I1Q527_ORYGL, I1QAT0_ORYGL, I1QD09_ORYGL, I1QEX1_ORYGL, I1QF96_ORYGL, I1QI86_ORYGL, I1QPW7_ORYGL, I1QXW3_ORYGL, I1QZ95_ORYGL, I1R0J3_ORYGL, I1R0J4_ORYGL
Mixed, incl. Coiled-coil domain-containing protein SCD2-like, and Phox-associated domain: I1NLR6_ORYGL, I1NTT9_ORYGL, I1NUG6_ORYGL, I1NUU6_ORYGL, I1NX34_ORYGL, I1P0B3_ORYGL, I1P5L6_ORYGL, I1P6P4_ORYGL, I1PB18_ORYGL, I1PJ54_ORYGL, I1PQ42_ORYGL, I1PRQ6_ORYGL, I1PSG1_ORYGL, I1PT80_ORYGL, I1PYC4_ORYGL, I1Q4D5_ORYGL, I1QAT0_ORYGL, I1QEX1_ORYGL, I1QF96_ORYGL, I1QI86_ORYGL, I1QPW7_ORYGL, I1QXW3_ORYGL, I1QZ95_ORYGL, I1R0J3_ORYGL, I1R0J4_ORYGL
Mixed, incl. Coiled-coil domain-containing protein SCD2-like, and Laforin-like, dual specificity phosphatase domain: I1NLR6_ORYGL, I1NUG6_ORYGL, I1NUU6_ORYGL, I1NX34_ORYGL, I1P0B3_ORYGL, I1P5L6_ORYGL, I1P6P4_ORYGL, I1PJ54_ORYGL, I1PQ42_ORYGL, I1PRQ6_ORYGL, I1PSG1_ORYGL, I1PT80_ORYGL, I1QEX1_ORYGL, I1QI86_ORYGL, I1QPW7_ORYGL, I1QZ95_ORYGL, I1R0J3_ORYGL, I1R0J4_ORYGL
Mixed, incl. Coiled-coil domain-containing protein SCD2-like, and Laforin-like, dual specificity phosphatase domain: I1NUU6_ORYGL, I1NX34_ORYGL, I1P0B3_ORYGL, I1P6P4_ORYGL, I1PJ54_ORYGL, I1PQ42_ORYGL, I1PRQ6_ORYGL, I1PT80_ORYGL, I1QEX1_ORYGL, I1QI86_ORYGL, I1R0J3_ORYGL, I1R0J4_ORYGL
Mixed, incl. Putative transcription factor GTE, bromodomain, and Forkhead-associated (FHA) domain: I1NL85_ORYGL, I1P3B3_ORYGL, I1P751_ORYGL, I1PLR1_ORYGL, I1PQ11_ORYGL, I1PSA7_ORYGL
Laforin-like, dual specificity phosphatase domain, and Chk1/Chk2(Cds1) mediated inactivation of Cyclin B:Cdk1 complex: I1P6P4_ORYGL, I1PQ42_ORYGL, I1PRQ6_ORYGL, I1QI86_ORYGL, I1R0J4_ORYGL
